superpathway of rosmarinic acid biosynthesis

Organism: Medicago truncatula
Source: MtruncatulaCyc table of 20230103 (computationally predicted pathway/genome database)

Steps:
[rosmarinic acid biosynthesis II]
1. 5,6,7,8-tetrahydrobiopterin + L-tyrosine + dioxygen => L-dopa + 4a-hydroxy-L-erythro-5,6,7,8-tetrahydrobiopterin (EC 1.14.16.2; TYROSINE-3-MONOOXYGENASE-RXN)
   no enzyme is linked to this step in the database
2. L-dopa + 2-oxoglutarate <=> 3-(3,4-dihydroxyphenyl)pyruvate + L-glutamate (EC 2.6.1.49; 2.6.1.49-RXN)
   no enzyme is linked to this step in the database
3. 3-(3,4-dihydroxyphenyl)pyruvate + NAD(P)H + H+ => (R)-3-(3,4-dihydroxyphenyl)lactate + NAD(P)+ (EC 1.1.1.237; RXN-7632)
   enzyme: hydroxyphenyllactate dehydrogenase, encoded by MtrunA17_Chr2g0331641, MtrunA17_Chr4g0004681, MtrunA17_Chr4g0004711, MtrunA17_Chr4g0004721, MtrunA17_Chr4g0004741
4. (R)-3-(3,4-dihydroxyphenyl)lactate + (E)-caffeoyl-CoA => rosmarinate + coenzyme A (EC 2.3.1.140; RXN-7633)
   enzyme: rosmarinic acid synthase, encoded by MtrunA17_Chr5g0399681
[rosmarinic acid biosynthesis I]
5. L-phenylalanine => trans-cinnamate + ammonium (EC 4.3.1.25, 4.3.1.24; PHENYLALANINE-AMMONIA-LYASE-RXN)
   enzyme: phenylalanine ammonia-lyase, encoded by MtrunA17_Chr1g0181091, MtrunA17_Chr1g0199551, MtrunA17_Chr2g0326921, MtrunA17_Chr5g0448361, MtrunA17_Chr7g0264311, MtrunA17_Chr7g0264341, MtrunA17_Chr7g0264351
6. H+ + trans-cinnamate + dioxygen + NADPH => H2O + NADP+ + 4-coumarate (EC 1.14.13.11; TRANS-CINNAMATE-4-MONOOXYGENASE-RXN)
   enzyme: cinnamate 4-hydroxylase, encoded by MtrunA17_Chr1g0210091, MtrunA17_Chr5g0432751
7. 4-coumarate + coenzyme A + ATP => (E)-4-coumaroyl-CoA + AMP + diphosphate (EC 6.2.1.12; 4-COUMARATE--COA-LIGASE-RXN)
   enzyme: 4-coumarate--CoA ligase, encoded by MtrunA17_Chr1g0180541, MtrunA17_Chr1g0180551, MtrunA17_Chr2g0334121, MtrunA17_Chr2g0334131, MtrunA17_Chr3g0109731, MtrunA17_Chr4g0000461, MtrunA17_Chr4g0028421, MtrunA17_Chr4g0028431, MtrunA17_Chr4g0028441, MtrunA17_Chr4g0028451, MtrunA17_Chr4g0072561, MtrunA17_Chr5g0395431
8. (R+)-3-(4-hydroxyphenyl)lactate + (E)-4-coumaroyl-CoA => 4-coumaroyl-4'-hydroxyphenyllactate + coenzyme A (EC 2.3.1.-; RXN-7626)
   no enzyme is linked to this step in the database
9. 4-coumaroyl-4'-hydroxyphenyllactate + a reduced [NADPH-hemoprotein reductase] + dioxygen => 4-coumaroyl-3',4'-dihydroxyphenyllactate + an oxidized [NADPH-hemoprotein reductase] + H2O (EC 1.14.14.-; RXN-7630)
   no enzyme is linked to this step in the database
10. 4-coumaroyl-3',4'-dihydroxyphenyllactate + a reduced [NADPH-hemoprotein reductase] + dioxygen => rosmarinate + an oxidized [NADPH-hemoprotein reductase] + H2O (EC 1.14.14.-; RXN-7631)
   no enzyme is linked to this step in the database
11. 4-coumaroyl-4'-hydroxyphenyllactate + a reduced [NADPH-hemoprotein reductase] + dioxygen => caffeoyl-4'-hydroxyphenyllactate + an oxidized [NADPH-hemoprotein reductase] + H2O (EC 1.14.14.-; RXN-7628)
   no enzyme is linked to this step in the database
   follows step 8
12. caffeoyl-4'-hydroxyphenyllactate + a reduced [NADPH-hemoprotein reductase] + dioxygen => rosmarinate + an oxidized [NADPH-hemoprotein reductase] + H2O (EC 1.14.14.-; RXN-7629)
   no enzyme is linked to this step in the database
13. L-tyrosine + 2-oxoglutarate <=> 3-(4-hydroxyphenyl)pyruvate + L-glutamate (EC 2.6.1.1, 2.6.1.57, 2.6.1.5, 2.6.1.27; TYROSINE-AMINOTRANSFERASE-RXN)
   enzyme: tyrosine aminotransferase, encoded by MtrunA17_Chr2g0324801, MtrunA17_Chr4g0004131, MtrunA17_Chr5g0413091, MtrunA17_Chr5g0413101, MtrunA17_Chr6g0475681, MtrunA17_Chr8g0360241
14. 3-(4-hydroxyphenyl)pyruvate + NAD(P)H + H+ => (R+)-3-(4-hydroxyphenyl)lactate + NAD(P)+ (EC 1.1.1.237; 1.1.1.222-RXN)
   enzyme: (R+)-3-(4-hydroxyphenyl)lactate:NADP+ oxidoreductase, encoded by MtrunA17_Chr2g0331641, MtrunA17_Chr4g0004681, MtrunA17_Chr4g0004711, MtrunA17_Chr4g0004721, MtrunA17_Chr4g0004741

Genes (33): MtrunA17_Chr2g0331641, MtrunA17_Chr4g0004681, MtrunA17_Chr4g0004711, MtrunA17_Chr4g0004721, MtrunA17_Chr4g0004741, MtrunA17_Chr5g0399681, MtrunA17_Chr1g0181091, MtrunA17_Chr1g0199551, MtrunA17_Chr2g0326921, MtrunA17_Chr5g0448361, MtrunA17_Chr7g0264311, MtrunA17_Chr7g0264341, MtrunA17_Chr7g0264351, MtrunA17_Chr1g0210091, MtrunA17_Chr5g0432751, MtrunA17_Chr1g0180541, MtrunA17_Chr1g0180551, MtrunA17_Chr2g0334121, MtrunA17_Chr2g0334131, MtrunA17_Chr3g0109731, MtrunA17_Chr4g0000461, MtrunA17_Chr4g0028421, MtrunA17_Chr4g0028431, MtrunA17_Chr4g0028441, MtrunA17_Chr4g0028451, MtrunA17_Chr4g0072561, MtrunA17_Chr5g0395431, MtrunA17_Chr2g0324801, MtrunA17_Chr4g0004131, MtrunA17_Chr5g0413091, MtrunA17_Chr5g0413101, MtrunA17_Chr6g0475681, MtrunA17_Chr8g0360241

Identifier: PWY-5071
Pathway class: Cinnamate Biosynthesis
Sub-pathways: rosmarinic acid biosynthesis II; rosmarinic acid biosynthesis I
Linked pathways: L-tyrosine -> L-tyrosine biosynthesis II
Expected taxonomic range: Tracheophyta
Expected taxonomic range: Tracheophyta
References: PMID 12482446, 12721853, 11943155, 5484678, 15284489, 16133208, 7948897

Summary (from the reference record of this pathway):
General background: This superpathway illustrates the metabolic steps of the rosmarinic acid biosynthesis. Rosmarinic acid (RA) is an ester of caffeic acid and 3,4-dihydrophenyllactic acid and is widely spread in species of the Lamiaceae and Boraginaceae [PMID 12482446] but also occurs in lower plants such as ferns and hornworts [PMID 12721853]. Beside rosmarinic acid its 3'-O-β-glucoside (rosmarinic acid 3'-O-β-glucoside) has been identified in the hornwort Anthoceros agrestis [PMID 16133208] accumulating up to 1% of the cell dry weight. Other rosmarinic acid derivatives of biological importance are lithospermic acid, a conjugate of rosmarinic acid and caffeic acid, and lithospermic acid B a dimer of rosmarinic acid [PMID 12482446]. The biosynthesis of rosmarinic acid has been extensively studied for two reasons. Rosmarinic acid has been shown to be a useful compound with regard to medicine virtue and as food additive. In addition, RA is considered as a preformed, constitutively accumulated compound involved in the defense against microbes. The other reason was the challenge to unravel the interesting biosynthesis consisting of two parallel biosynthetic pathways that have to be regulated in a coordinated manner [PMID 11943155]. About the pathway: RA biosynthesis has been first investigated in Mentha arvense and Mentha piperita [PMID 5484678] confirming the involvement of two parallel pathways for the making of rosmarinic acid. The metabolic origin for the formation of the two crucial compounds coumaroyl-CoA and 4-hydroxyphenyllactate was identified as L-phenylalanine and L-tyrosine, respectively. The most experimental support for the RA biosynthesis has been obtained from species of the Lamiaceae family (Coleus blumei, Anchusa officinalis) elucidating the detailed enzymatic steps resulting in the formation of RA (rosmarinic acid biosynthesis I) [PMID 12482446]. Coumaroyl-CoA is one of the essential components being used for the assembly of rosmarinic acid. It is derived from L-phenylalanine in three well characterized enzymatic steps in plants catalyzed by L-phenylalanine-ammonia-lyase (PAL), cinnamic acid 4-hydroxylase (C4H) and 4-coumaric acid-CoA ligase (4CL) (compare phenylpropanoid biosynthesis, initial reactions). The other metabolic branch contributing to the biosynthesis of RA originates from L-tyrosine resulting in the formation of 4-hydroxyphenyllactate (4HPL). The two moieties of the parallel pathways are connected by rosmarinic acid synthase (RAS) catalyzing a transesterification reaction. The RAS accepted caffeoyl-CoA and 3,4-dihydroxyphenyllactic acid (DHPL) resulting in the formation of rosmarinic acid. It should be noted that only the R(+)-stereoisomer of 3,4-dihydroxyphenyllactic acid is accepted by the RAS. On the other side 4-coumaroyl-CoA and either DHPL or its monohydroxylated isomer, 4-hydroxyphenyllactic acid (pHPL) was converted to their corresponding coumaroyl-hydroxyphenyllactates. The enzymatic capability of RAS and the precedent enzyme hydroxypuruvate reductase [PMID 15284489] to accept different substrates (mono- or dihydroxylated forms of phenyllactates/phenylacetates) prompted the proposition for a potential second biosynthetic route for RA (rosmarinic acid biosynthesis II). The enzyme catalyzing the entry step into this potential pathway is tyrosine hydroxylase (EC 1.14.16.2) and has been purified from Portulaca grandiflora. The formation of L-3,4-dihydroxyphenylalanine (DOPA) can also be accomplished by the action of polyphenol oxidases (EC 1.10.3.1) (e.g. [PMID 7948897]). It is not known precisely at what stage or order in the rosmarinic acid biosynthesis the two hydroxygroups in the 3- and 3'-position of the phenolic rings of 4-coumaroyl-4'-hydroxyphenyllactate are introduced. These two last steps are catalyzed by two separate cytochrome P450 dependent monooxygenases introducing hydroxyl groups to the 3- and 3'-position of 4-coumaroyl-4'-hydroxyphenyllactate [PMID 11943155]. Whereas the 3-hydroxylation of this hydroxycinnamic acid ester has been established the 3'-hydroxylation has yet to be fully characterized.
